Glycerolipid metabolism - Scleropages formosus (Asian bonytongue)
KEGG pathway sfm00561
Organism: Scleropages formosus (Asian bonytongue) (Eukaryotes > Animals > Fishes > other Teleostei)
Genes are placed on KEGG's reference pathway by orthology. The organism may not use every step.
Class: Metabolism > Lipid metabolism

[Triacylglycerol biosynthesis (module M00089, complete in this genome)]
(1) sn-Glycerol 3-phosphate => 1-Acyl-sn-glycerol 3-phosphate. sn-Glycerol 3-phosphate + Acyl-CoA <=> 1-Acyl-sn-glycerol 3-phosphate + CoA (R00851, EC 2.3.1.15). Catalysed by glycerol-3-phosphate O-acyltransferase 1/2: gpat2 (108940301), gpam (108940461); glycerol-3-phosphate O-acyltransferase 3/4: gpat4 (108923630), gpat4 (108929533), gpat3 (108932082).
(2) 1-Acyl-sn-glycerol 3-phosphate => Phosphatidate. Phosphatidate + CoA <=> 1-Acyl-sn-glycerol 3-phosphate + Acyl-CoA (R02241, EC 2.3.1.51). Catalysed by lysophosphatidate acyltransferase: agpat2 (108925110), 108938569; lysocardiolipin and lysophospholipid acyltransferase: lclat1 (108940557); lysophospholipid acyltransferase 1/2: mboat2a (108922864), mboat2b (108929365), mboat1 (108940722); lysophosphatidic acid acyltransferase / lysophosphatidylinositol acyltransferase: agpat3 (108926917), agpat4 (108942743); lysophosphatidiate acyltransferase: agpat5 (108932683).
(3) Phosphatidate => 1,2-Diacyl-sn-glycerol. Phosphatidate + H2O <=> 1,2-Diacyl-sn-glycerol + Orthophosphate (R02239, EC 3.1.3.4). Catalysed by phospholipid phosphatase: plpp1a (108925052), plpp1b (108938114); phosphatidate phosphatase LPIN: lpin1a (108923706), lpin1 (108924091), 108937562; diacylglycerol diphosphate phosphatase / phosphatidate phosphatase: plpp4 (108925806), plpp5 (108940306).
(4) 1,2-Diacyl-sn-glycerol => Triacylglycerol. Triacylglycerol + CoA <=> 1,2-Diacyl-sn-glycerol + Acyl-CoA (R02251, EC 2.3.1.20). Catalysed by diacylglycerol O-acyltransferase 2: dgat2 (108936020).

[Acylglycerol degradation (module M00098, complete in this genome)]
(1) Triacylglycerol => 1,2-Diacyl-sn-glycerol. Triacylglycerol + H2O <=> 1,2-Diacyl-sn-glycerol + Fatty acid (R02250, EC 3.1.1.3). Catalysed by bile salt-stimulated lipase: cel (108922669); patatin-like phospholipase domain-containing protein 3: pnpla3 (108920854); pancreatic lipase-related protein 1: 108942732; patatin-like phospholipase domain-containing protein 2: pnpla1 (108939144), pnpla2 (108941267); hepatic triacylglycerol lipase: lipca (108931139); endothelial lipase: lipg (108938128).
(2) 1,2-Diacyl-sn-glycerol => 1-Acylglycerol. 1,2-Diacyl-sn-glycerol + H2O <=> 1-Acylglycerol + Fatty acid (R02687, EC 3.1.1.3). Catalysed by bile salt-stimulated lipase: cel; patatin-like phospholipase domain-containing protein 3: pnpla3; pancreatic lipase-related protein 1: 108942732; patatin-like phospholipase domain-containing protein 2: pnpla1, pnpla2; hepatic triacylglycerol lipase: lipca; endothelial lipase: lipg.
(3) 1-Acylglycerol => Glycerol. 1-Acylglycerol + H2O <=> Glycerol + Fatty acid (R01351, EC 3.1.1.23). Catalysed by acylglycerol lipase: 108933816, mgll (108940231); abhydrolase domain-containing protein 16A: abhd16a (108922125).

[Further reactions]
Glycerol => sn-Glycerol 3-phosphate. ATP + Glycerol <=> ADP + sn-Glycerol 3-phosphate (R00847, EC 2.7.1.30). Catalysed by glycerol kinase: gk (108926922).
1-Acylglycerol => 1-Acyl-sn-glycerol 3-phosphate. ATP + 1-Acylglycerol <=> ADP + 1-Acyl-sn-glycerol 3-phosphate (R02757, EC 2.7.1.94). Catalysed by acylglycerol kinase: agk (108931594).
1-Acylglycerol => 1,2-Diacyl-sn-glycerol. Acyl-CoA + 1-Acylglycerol <=> CoA + 1,2-Diacyl-sn-glycerol (R03755, EC 2.3.1.22). Catalysed by 2-acylglycerol O-acyltransferase 2: mogat3a (108923191), mogat2 (108936124).
1,2-Diacyl-sn-glycerol => Phosphatidate. ATP + 1,2-Diacyl-sn-glycerol <=> ADP + Phosphatidate (R02240, EC 2.7.1.107). Catalysed by diacylglycerol kinase (ATP): dgki (108920889), 108922960, dgkaa (108939367).
Digalactosyl-diacylglycerol => 1,2-Diacyl-3-beta-D-galactosyl-sn-glycerol. Digalactosyl-diacylglycerol + H2O <=> 1,2-Diacyl-3-beta-D-galactosyl-sn-glycerol + D-Galactose (R04470, EC 3.2.1.22). Catalysed by alpha-galactosidase: gla (108922828).
Triacylglycerol => Fatty acid + 1,2-Diacyl-sn-glycerol. Glycerol + Fatty acid <=> Triacylglycerol (R01350, EC 3.1.1.34). Catalysed by lipoprotein lipase: lpl2a (108919920), lpla (108919924).
1-Acylglycerol => 1,2-Diacyl-sn-glycerol. 2,3-Dehydroacyl-CoA + 1-Acylglycerol <=> CoA + 1,2-Diacyl-sn-glycerol (R03756, EC 2.3.1.22). Catalysed by 2-acylglycerol O-acyltransferase 2: mogat3a, mogat2.
Glycerone => Glycerone phosphate. ATP + Glycerone <=> ADP + Glycerone phosphate (R01011, EC 2.7.1.29). Catalysed by triose/dihydroxyacetone kinase / FAD-AMP lyase (cyclizing): tkfc (108924172).
Glycerol <=> D-Glyceraldehyde. Glycerol + NAD+ <=> D-Glyceraldehyde + NADH + H+ (R01036, EC 1.1.1.21). Catalysed by aldehyde reductase: 108920995, 108931984.
D-Glyceraldehyde <=> D-Glycerate. D-Glyceraldehyde + NAD+ + H2O <=> D-Glycerate + NADH + H+ (R01752, EC 1.2.1.3). Catalysed by aldehyde dehydrogenase (NAD+): 108921257, 108932472, aldh2 (108934828), aldh16a1 (108941627); aldehyde dehydrogenase family 9 member A1: 108935320, 108935571; aldehyde dehydrogenase family 7 member A1: aldh7a1 (108929860).
D-Glycerate => 2-Phospho-D-glycerate. D-Glycerate + ATP <=> 2-Phospho-D-glycerate + ADP (R08572, EC 2.7.1.165). Catalysed by glycerate 2-kinase: glyctk (108940228).
Glycerol <=> D-Glyceraldehyde. Glycerol + NADP+ <=> D-Glyceraldehyde + NADPH + H+ (R01041, EC 1.1.1.2, 1.1.1.21). Catalysed by alcohol dehydrogenase (NADP+): akr1a1b (108935416), akr1a1a (108938083); aldehyde reductase: 108920995, 108931984.

[Modules complete in this genome]
Acylglycerol degradation (M00098)
Triacylglycerol biosynthesis (M00089)
